UDP-alpha-D-glucuronate biosynthesis in Methylobacterium planeticum

Class: Nucleotide-sugar biosynthesis. Proteins placed by automatic annotation (unreviewed entries).

Sub-pathway: UDP-alpha-D-glucuronate from UDP-alpha-D-glucose
Step 1 of 1: UDP-glucose 6-dehydrogenase (EC 1.1.1.22). Genes: F6X51_26845 (A0A6N6MD04)
  UDP-alpha-D-glucose + 2 NAD(+) + H2O = UDP-alpha-D-glucuronate + 2 NADH + 3 H(+) [RHEA:23596]
